Spliceosome - Cottoperca gobio
KEGG pathway cgob03040
Organism: Cottoperca gobio (Eukaryotes > Animals > Fishes > other Teleostei)
Derived from the reference map by orthology, which does not show that the pathway is active here.
Class: Genetic Information Processing > Transcription

After transcription, eukaryotic mRNA precursors contain protein-coding exons and noncoding introns. In the following splicing, introns are excised and exons are joined by a macromolecular complex, the spliceosome. The standard spliceosome is made up of five small nuclear ribonucleoproteins (snRNPs), U1, U2, U4, U5, and U6 snRNPs, and several spliceosome-associated proteins (SAPs). Spliceosomes are not a simple stable complex, but a dynamic family of particles that assemble on the mRNA precursor and help fold it into a conformation that allows transesterification to proceed. Various spliceosome forms (e.g. A-, B- and C-complexes) have been identified.

Genes:
  115006097: heat shock 70 kDa protein 1 [K03283]
  hspa1b (115010496): LOW QUALITY PROTEIN: heat shock 70 kDa protein-like [K03283]
  115017571: heat shock cognate 71 kDa protein-like isoform X1 [K03283]
  hspa8 (115019083): heat shock cognate 71 kDa protein [K03283]
  115021117: heat shock cognate 70 kDa protein-like [K03283]
  snw1 (115003684): SNW domain-containing protein 1 [K06063]
  ppie (115027250): peptidyl-prolyl cis-trans isomerase E [K09564; EC 5.2.1.8]
  ppih (115010489): peptidyl-prolyl cis-trans isomerase H [K09567; EC 5.2.1.8]
  prpf19 (115014475): LOW QUALITY PROTEIN: pre-mRNA-processing factor 19-like [K10599; EC 2.3.2.27]
  snrpd1 (115016268): small nuclear ribonucleoprotein D1 [K11087]
  snrpd3l (115016814): small nuclear ribonucleoprotein D3 [K11088]
  snrpa (115017371): U1 small nuclear ribonucleoprotein A [K11091]
  snrpa1 (115006487): U2 small nuclear ribonucleoprotein A' [K11092]
  snrnp70 (115004745): U1 small nuclear ribonucleoprotein 70kDa [K11093]
  snrpb2 (115006488): U2 small nuclear ribonucleoprotein B'' [K11094]
  snrpc (115008377): U1 small nuclear ribonucleoprotein C [K11095]
  snrpd2 (115017681): small nuclear ribonucleoprotein D2 [K11096]
  snrpe (115008838): small nuclear ribonucleoprotein E [K11097]
  snrpf (115028519): small nuclear ribonucleoprotein F [K11098]
  snrpg (115011297): small nuclear ribonucleoprotein G [K11099]
  sart1 (115008940): U4/U6.U5 tri-snRNP-associated protein 1 [K11984]
  lsm2 (115006822): U6 snRNA-associated Sm-like protein LSm2 [K12621]
  lsm3 (115008335): U6 snRNA-associated Sm-like protein LSm3 [K12622]
  lsm4 (115006793): U6 snRNA-associated Sm-like protein LSm4 [K12623]
  lsm5 (115025350): U6 snRNA-associated Sm-like protein LSm5 [K12624]
  lsm6 (115010892): U6 snRNA-associated Sm-like protein LSm6 [K12625]
  lsm7 (115007114): U6 snRNA-associated Sm-like protein LSm7 [K12626]
  ppil1 (115007840): peptidyl-prolyl cis-trans isomerase-like 1 [K12733; EC 5.2.1.8]
  hnrnpa1b (115010408): heterogeneous nuclear ribonucleoprotein A1/A3 [K12741]
  hnrnpa3 (115026325): heterogeneous nuclear ribonucleoprotein A1/A3 [K12741]
  ddx46 (115018856): probable ATP-dependent RNA helicase DDX46 [K12811; EC 5.6.2.7]
  dhx16 (115021167): pre-mRNA-splicing factor ATP-dependent RNA helicase DHX16 [K12813; EC 5.6.2.6]
  dhx38 (115027168): pre-mRNA-splicing factor ATP-dependent RNA helicase PRP16 [K12815; EC 5.6.2.6]
  cdc40 (115003495): pre-mRNA-processing factor 17 [K12816]
  prpf18 (115010255): pre-mRNA-splicing factor 18 [K12817]
  115025076: ATP-dependent RNA helicase DHX8 [K12818; EC 5.6.2.6]
  115025077: ATP-dependent RNA helicase DHX8-like [K12818; EC 5.6.2.6]
  slu7 (115014819): pre-mRNA-processing factor SLU7 [K12819]
  115015801: pre-mRNA-splicing factor ATP-dependent RNA helicase DHX15 [K12820; EC 5.6.2.6]
  dhx15 (115023589): LOW QUALITY PROTEIN: pre-mRNA-splicing factor ATP-dependent RNA helicase DHX15-like [K12820; EC 5.6.2.6]
  prpf40a (115025998): pre-mRNA-processing factor 40 [K12821]
  ddx5 (115010042): probable ATP-dependent RNA helicase DDX5 [K12823; EC 5.6.2.7]
  ddx5 (115012048): probable ATP-dependent RNA helicase DDX5 isoform X1 [K12823; EC 5.6.2.7]
  115019228: transcription elongation regulator 1 [K12824]
  sf3a1 (115013897): splicing factor 3A subunit 1 [K12825]
  sf3a2 (115022608): splicing factor 3A subunit 2 [K12826]
  sf3a3 (115015389): splicing factor 3A subunit 3 [K12827]
  sf3b1 (115025976): splicing factor 3B subunit 1 isoform X1 [K12828]
  sf3b2 (115024058): splicing factor 3B subunit 2 [K12829]
  sf3b3 (115009866): splicing factor 3B subunit 3 [K12830]
  sf3b4 (115015346): splicing factor 3B subunit 4 [K12831]
  sf3b5 (115020371): splicing factor 3B subunit 5 [K12832]
  sf3b6 (115028873): pre-mRNA branch site protein p14 [K12833]
  phf5a (115024727): PHD finger-like domain-containing protein 5A [K12834]
  ddx42 (115011872): ATP-dependent RNA helicase DDX42 [K12835; EC 5.6.2.7]
  115012484: splicing factor U2AF 65 kDa subunit [K12837]
  u2af2a (115021668): splicing factor U2AF 65 kDa subunit [K12837]
  puf60b (115025439): poly(U)-binding-splicing factor PUF60 [K12838]
  smndc1 (115020326): survival of motor neuron-related-splicing factor 30 [K12839]
  rbm17 (115028239): splicing factor 45 [K12840]
  115019371: U2-associated protein SR140 [K12842]
  u2surp (115025522): U2-associated protein SR140 [K12842]
  prpf3 (115021543): U4/U6 small nuclear ribonucleoprotein PRP3 [K12843]
  prpf31 (115021018): U4/U6 small nuclear ribonucleoprotein PRP31 [K12844]
  snu13 (115024648): U4/U6 small nuclear ribonucleoprotein SNU13 [K12845]
  usp39 (115013470): U4/U6.U5 tri-snRNP-associated protein 2 [K12847]
  zmat2 (115019021): U4/U6.U5 tri-snRNP component SNU23 [K12848]
  prpf38b (115022917): pre-mRNA-splicing factor 38B [K12850]
  eftud2 (115012655): 116 kDa U5 small nuclear ribonucleoprotein component [K12852]
  snrnp200 (115013138): LOW QUALITY PROTEIN: U5 small nuclear ribonucleoprotein 200 kDa helicase [K12854; EC 5.6.2.6]
  prpf6 (115011218): pre-mRNA-processing factor 6 [K12855]
  prpf8 (115017683): pre-mRNA-processing factor 8 [K12856]
  snrnp40 (115015832): Prp8 binding protein [K12857]
  ddx23 (115010704): probable ATP-dependent RNA helicase DDX23 [K12858; EC 5.6.2.7]
  txnl4a (115015581): U5 snRNP protein, DIM1 family [K12859]
  bcas2 (115010386): pre-mRNA-splicing factor SPF27 [K12861]
  plrg1 (115008676): pleiotropic regulator 1 [K12862]
  cwc15 (115019022): protein CWC15 [K12863]
  ctnnbl1 (115011206): beta-catenin-like protein 1 [K12864]
  pqbp1 (115010842): polyglutamine-binding protein 1 [K12865]
  wbp11 (115012828): WW domain-binding protein 11 [K12866]
  xab2 (115011672): pre-mRNA-splicing factor SYF1 [K12867]
  syf2 (115027900): pre-mRNA-splicing factor SYF2 [K12868]
  crnkl1 (115003873): crooked neck-like protein 1 [K12869]
  ccdc12 (115020712): coiled-coil domain-containing protein 12 [K12871]
  rbm22 (115014554): pre-mRNA-splicing factor RBM22/SLT11 [K12872]
  bud31 (115012756): bud site selection protein 31 [K12873]
  aqr (115027478): intron-binding protein aquarius [K12874]
  acin1b (115023739): apoptotic chromatin condensation inducer in the nucleus [K12875]
  rbm8a (115021879): RNA-binding protein 8A [K12876]
  magoh (115006983): protein mago nashi [K12877]
  thoc1 (115022975): THO complex subunit 1 [K12878]
  thoc2 (115018533): THO complex subunit 2 [K12879]
  thoc3 (115014660): THO complex subunit 3 [K12880]
  115008047: THO complex subunit 4 [K12881]
  alyref (115012775): THO complex subunit 4 [K12881]
  ncbp2 (115006597): nuclear cap-binding protein subunit 2 [K12883]
  rbmx (115014317): heterogeneous nuclear ribonucleoprotein G [K12885]
  hnrnpk (115012996): heterogeneous nuclear ribonucleoprotein K [K12886]
  hnrpkl (115016613): heterogeneous nuclear ribonucleoprotein K [K12886]
  hnrnpm (115006770): heterogeneous nuclear ribonucleoprotein M [K12887]
  hnrnpub (115028964): heterogeneous nuclear ribonucleoprotein U [K12888]
  srsf1a (115017633): serine/arginine-rich splicing factor 1 [K12890]
  srsf1b (115018679): serine/arginine-rich splicing factor 1 [K12890]
  srsf3a (115008076): serine/arginine-rich splicing factor 3 [K12892]
  srsf3b (115008641): serine/arginine-rich splicing factor 3 [K12892]
  srsf7a (115017625): serine/arginine-rich splicing factor 7 [K12896]
  tra2a (115015788): transformer-2 protein [K12897]
  tra2b (115026868): transformer-2 protein [K12897]
  115027622: transformer-2 protein [K12897]
  srsf10b (115015794): serine/arginine-rich splicing factor 10 [K12900]
  srsf10a (115020900): serine/arginine-rich splicing factor 10 [K12900]
  eif4a3 (115005578): eukaryotic initiation factor 4A-III [K13025; EC 5.6.2.7]
  sf1 (115023594): splicing factor 1 [K13095]
  fus (115012481): RNA-binding protein FUS [K13098]
  taf15 (115017696): RNA-binding protein FUS [K13098]
  gpkow (115010841): G patch domain and KOW motifs-containing protein [K13101]
  bud13 (115019476): pre-mRNA-splicing factor CWC26 [K13106]
  rbmx2 (115018558): RNA-binding motif protein, X-linked 2 [K13107]
  snip1 (115021158): smad nuclear-interacting protein 1 [K13108]
  thoc5 (115013498): THO complex subunit 5 [K13174]
  thoc7 (115008508): THO complex subunit 7 [K13176]
  115004229: U1 spliceosomal RNA [K14276]
  115018325: U2 spliceosomal RNA [K14277]
  115018326: U2 spliceosomal RNA [K14277]
  115011479: U5 spliceosomal RNA [K14279]
  115025142: U5 spliceosomal RNA [K14279]
  casc3 (115005093): protein CASC3 [K14323]
  srsf9 (115017028): serine/arginine-rich splicing factor 9 [K21123]
  cwc25 (115008378): pre-mRNA-splicing factor CWC25 [K28450]
  yju2 (115027480): splicing factor YJU2 [K28527]
